Fatty acid beta-oxidation in Didymodactylos carnosus

Class: Lipid metabolism. Proteins placed by automatic annotation (unreviewed entries).

Member: carnitine O-palmitoyltransferase (EC 2.3.1.21). Genes: GPM918_LOCUS9243 (A0A814AI83), GPM918_LOCUS23617 (A0A814W917)
  (R)-carnitine + hexadecanoyl-CoA = O-hexadecanoyl-(R)-carnitine + CoA [RHEA:12661]
Member. Genes: GPM918_LOCUS16581 (A0A814KUC6)
  (3S)-hydroxyhexadecanoyl-CoA + NAD(+) = 3-oxohexadecanoyl-CoA + NADH + H(+) [RHEA:31159]
  (3S)-hydroxydecanoyl-CoA + NAD(+) = 3-oxodecanoyl-CoA + NADH + H(+) [RHEA:31187]
  (3S)-hydroxyhexadecanoyl-CoA = (2E)-hexadecenoyl-CoA + H2O [RHEA:31163]
Member. Genes: GPM918_LOCUS7204 (A0A813XU41), GPM918_LOCUS40432 (A0A815YMF6)
  4,8-dimethylnonanoyl-CoA + (R)-carnitine = O-4,8-dimethylnonanoyl-(R)-carnitine + CoA [RHEA:44860]
Other members. Genes: GPM918_LOCUS33009 (A0A815KNN2), GPM918_LOCUS37837 (A0A815V3I1)
